Pathway: Chloroalkane and chloroalkene degradation - Thalassolituus oleivorans MIL-1
KEGG pathway tol00625
Organism: Thalassolituus oleivorans MIL-1 (Prokaryotes > Bacteria > other Gammaproteobacteria > Thalassolituus)
Derived from the reference map by orthology, which does not show that the pathway is active here.
Class: Metabolism > Xenobiotics biodegradation and metabolism

Reactions
Chloroacetaldehyde => Chloroacetic acid. Chloroacetaldehyde + NAD+ + H2O <=> Chloroacetic acid + NADH + H+ (R05286, EC 1.2.1.3). Catalysed by aldehyde dehydrogenase (NAD+): TOL_1421.
trans-3-Chloro-2-propene-1-ol => trans-3-Chloroallyl aldehyde. trans-3-Chloro-2-propene-1-ol + NAD+ <=> trans-3-Chloroallyl aldehyde + NADH + H+ (R05233, EC 1.1.1.1). Catalysed by S-(hydroxymethyl)glutathione dehydrogenase / alcohol dehydrogenase: TOL_3015.
trans-3-Chloroallyl aldehyde => trans-3-Chloroacrylic acid. trans-3-Chloroallyl aldehyde + H2O <=> trans-3-Chloroacrylic acid + 2 H+ (R05237, EC 1.2.1.3). Catalysed by aldehyde dehydrogenase (NAD+): TOL_1421.
cis-3-Chloro-2-propene-1-ol => cis-3-Chloroallyl aldehyde. cis-3-Chloro-2-propene-1-ol + NAD+ <=> cis-3-Chloroallyl aldehyde + NADH + H+ (R05234, EC 1.1.1.1). Catalysed by S-(hydroxymethyl)glutathione dehydrogenase / alcohol dehydrogenase: TOL_3015.
cis-3-Chloroallyl aldehyde => cis-3-Chloroacrylic acid. cis-3-Chloroallyl aldehyde + H2O <=> cis-3-Chloroacrylic acid + 2 H+ (R05238, EC 1.2.1.3). Catalysed by aldehyde dehydrogenase (NAD+): TOL_1421.
